# COL4A4
Organism: Homo sapiens

Predicted complexes listed under this subunit:
1. COL4A4, LAIR2 [hu.MAP3]
2. OSM, COL4A4, COL4A3 [CFinder, Compleat]
3. COL3A1, COL6A3, COL4A4, LAIR2, COL17A1 [hu.MAP3]
4. COL6A3, COL4A4, LAIR2, CCBE1, COL26A1, COL17A1 [hu.MAP3]
5. COL3A1, COL6A3, COL4A4, LAIR2, C1QTNF1, COL17A1 [hu.MAP3]